EMBL GEMs Aeromonas salmonicida subsp salmonicida A449: Putative Transporters
Organism: Aeromonas salmonicida subsp salmonicida A449
4 reactions and 3 genes.
The model file names no subsystems; reactions are grouped by the subsystem or pathway that their identifiers have in BiGG, VMH, KEGG or MetaCyc, so a group may be only a fragment of its pathway.

- Cyanate [extracellular space] + H+ [extracellular space] → Cyanate [cytosol] + H+ [cytosol]. Cyanate transport via proton symport, encoded by WP_005310005.1.
- 3-hydroxycinnamic acid [extracellular space] + H+ [extracellular space] ⇌ 3-hydroxycinnamic acid [cytosol] + H+ [cytosol]. 3-hydroxycinnamic acid transport via proton symport, reversible, encoded by WP_005315028.1.
- 3-(3-hydroxy-phenyl)propionate [extracellular space] + H+ [extracellular space] ⇌ 3-(3-hydroxy-phenyl)propionate [cytosol] + H+ [cytosol]. 3-(3-hydroxyphenyl)propionate transport via proton symport, reversible, encoded by WP_005315028.1.
- H+ [extracellular space] + Phenylpropanoate [extracellular space] ⇌ H+ [cytosol] + Phenylpropanoate [cytosol]. 3-phenylpropionate transport via proton symport, reversible, encoded by WP_005311748.1.

Genes: WP_005310005.1, WP_005315028.1, WP_005311748.1